Organism: Malus domestica
Source: MdomesticaCyc enzyme list, placed on PMN pathways by enzyme name (computationally predicted pathway/genome database)

Reaction steps:
1. D-ribose 5-phosphate + ATP => H+ + 5-phospho-α-D-ribose 1-diphosphate + AMP (EC 2.7.6.1)
   enzyme: ribose-phosphate diphosphokinase, encoded by MD02G1228700, MD06G1028600, MD07G1084000, MD09G1151500, MD13G1098100, MD16G1099000, MD16G1155900, MD17G1139200, MD01G1051000

Genes (9): MD02G1228700, MD06G1028600, MD07G1084000, MD09G1151500, MD13G1098100, MD16G1099000, MD16G1155900, MD17G1139200, MD01G1051000

This is the pathway PRPP biosynthesis

Identifier: PWY0-662
Synonyms: 5-phosphoribosyl 1-pyrophosphate biosynthesis
Pathway class: Sugar Phosphate Biosynthesis
Linked pathways: D-ribose 5-phosphate -> pentose phosphate pathway (non-oxidative branch) -> ribose phosphorylation
Evidence in the reference record: experimental

Summary (from the reference record of this pathway):
General background: Phosphoribosyl-α-1-diphosphate (PRPP) is the starting point for the de novo biosynthesis of purines (see DENOVOPURINE3-PWY, superpathway of purine nucleotides de novo biosynthesis I) and histidine biosynthesis and is the phosphoribosyl donor involved in the biosynthesis and salvage of pyrimidines (see UMP biosynthesis, pyrimidine salvage pathway) and tryptophan biosynthesis. Therefore PRPP synthases catalyzing PRPP are believed to be essential for all free living organisms [PMID 15820655]. PRPP may be synthesized from ribose 5-phosphate by PRPP synthase or, alternately, by the enzymes phosphopentomutase, ribose 1-phosphokinase (putative), and ribose 1,5-bisphosphokinase as shown in E. coli [PMID 12700258]. About the pathway: The PRPP synthases catalyzing the formation of PRPP from ribose 5-phosphate (RPP) can be divided into two classes. Class 1 comprises the 'classical' PRPP synthases requiring inorganic phosphate (Pi) for maximal activity. Class 2 is a recently discovered novel group of PRPP synthases which do not need Pi for activity, exhibit a low specificity for diphosphoryl donors and lack allosteric regulation [PMID 11278632] [PMID 11604537]. The genes encoding four isoforms of 5-phospho-D-ribosyl alpha-1-diphosphate synthase, i.e. PRPP synthases 1 to 4 have been identified in Arabidopsis thaliana and partially characterized. PRPP synthases 1 and 2 belong to the classic class I and reach maximal activity only when provided with Pi whereas PRPP synthases 3 and 4 were independent of Pi for activity [PMID 10082968]. The occurrence of those two classes of PRPP synthases in plants has been discussed as a functional redundancy that may support the PRPP formation over a wide range and more independent of intracellular Pi concentrations.
